# Purine metabolism - Campylobacter armoricus
KEGG pathway carm00230
Organism: Campylobacter armoricus (Prokaryotes > Bacteria > Campylobacterota > Campylobacter)
Genes are placed on KEGG's reference pathway by orthology. The organism may not use every step.
Class: Metabolism > Nucleotide metabolism

## Guanine ribonucleotide biosynthesis, IMP => GDP,GTP (module M00050, complete in this genome)
(1) IMP => Xanthosine 5'-phosphate. IMP + NAD+ + H2O <=> Xanthosine 5'-phosphate + NADH + H+ (R01130, EC 1.1.1.205). Catalysed by IMP dehydrogenase: guaB (CARM_1181).
(2) Xanthosine 5'-phosphate => GMP. ATP + Xanthosine 5'-phosphate + Ammonia <=> AMP + Diphosphate + GMP (R01230, EC 6.3.5.2). Catalysed by GMP synthase (glutamine-hydrolysing): guaA (CARM_0499). Alternatively: ATP + Xanthosine 5'-phosphate + L-Glutamine + H2O <=> AMP + Diphosphate + GMP + L-Glutamate (R01231, EC 6.3.5.2). Catalysed by GMP synthase (glutamine-hydrolysing): guaA.
(3) GMP <=> GDP. ATP + GMP <=> ADP + GDP (R00332, EC 2.7.4.8). Catalysed by guanylate kinase: gmk (CARM_1109).
(4) GDP <=> GTP. ATP + GDP <=> ADP + GTP (R00330, EC 2.7.4.6). Catalysed by nucleoside-diphosphate kinase: ndk (CARM_1361).

## Adenine ribonucleotide biosynthesis, IMP => ADP,ATP (module M00049, complete in this genome)
(1) IMP => N6-(1,2-Dicarboxyethyl)-AMP. GTP + IMP + L-Aspartate <=> GDP + Orthophosphate + N6-(1,2-Dicarboxyethyl)-AMP (R01135, EC 6.3.4.4). Catalysed by adenylosuccinate synthase: purA (CARM_0345).
(2) N6-(1,2-Dicarboxyethyl)-AMP => AMP. N6-(1,2-Dicarboxyethyl)-AMP <=> Fumarate + AMP (R01083, EC 4.3.2.2). Catalysed by adenylosuccinate lyase: purB (CARM_1592).
(3) AMP <=> ADP. ATP + AMP <=> 2 ADP (R00127, EC 2.7.4.3). Catalysed by adenylate kinase: adk (CARM_0713).
(4) ADP <=> ATP. ATP + NDP <=> ADP + Nucleoside triphosphate (R00331, EC 2.7.4.6). Catalysed by nucleoside-diphosphate kinase: ndk.

## Deoxyribonucleotide biosynthesis, ADP/GDP/CDP/UDP => dATP/dGTP/dCTP/dUTP (module M00053, complete in this genome)
(1) ADP => dADP. dADP + Thioredoxin disulfide + H2O <=> Thioredoxin + ADP (R02017, EC 1.17.4.1). Catalysed by ribonucleoside-diphosphate reductase alpha chain: nrdA (CARM_1591); ribonucleoside-diphosphate reductase beta chain: nrdB (CARM_1539).
(2) dADP <=> dATP. ATP + dADP <=> ADP + dATP (R01137, EC 2.7.4.6). Catalysed by nucleoside-diphosphate kinase: ndk.
(3) New starting compound: GDP => dGDP. dGDP + Thioredoxin disulfide + H2O <=> GDP + Thioredoxin (R02019, EC 1.17.4.1). Catalysed by ribonucleoside-diphosphate reductase alpha chain: nrdA; ribonucleoside-diphosphate reductase beta chain: nrdB.
(4) dGDP <=> dGTP. ATP + dGDP <=> ADP + dGTP (R01857, EC 2.7.4.6). Catalysed by nucleoside-diphosphate kinase: ndk.
(5) New starting compound: CDP => dCDP. dCDP + Thioredoxin disulfide + H2O <=> Thioredoxin + CDP (R02024, EC 1.17.4.1). Catalysed by ribonucleoside-diphosphate reductase alpha chain: nrdA; ribonucleoside-diphosphate reductase beta chain: nrdB.
(6) dCDP => dCTP. ATP + dCDP <=> ADP + dCTP (R02326, EC 2.7.4.6). Catalysed by nucleoside-diphosphate kinase: ndk.
(7) New starting compound: UDP => dUDP. dUDP + Thioredoxin disulfide + H2O <=> Thioredoxin + UDP (R02018, EC 1.17.4.1). Catalysed by ribonucleoside-diphosphate reductase alpha chain: nrdA; ribonucleoside-diphosphate reductase beta chain: nrdB.
(8) dUDP => dUTP. ATP + dUDP <=> ADP + dUTP (R02331, EC 2.7.4.6). Catalysed by nucleoside-diphosphate kinase: ndk.

## De novo purine biosynthesis, PRPP + glutamine => IMP (module M00048, partly present)
(1) 5-Phospho-alpha-D-ribose 1-diphosphate + L-Glutamine => 5-Phosphoribosylamine. 5-Phosphoribosylamine + Diphosphate + L-Glutamate <=> L-Glutamine + 5-Phospho-alpha-D-ribose 1-diphosphate + H2O (R01072, EC 2.4.2.14). Catalysed by amidophosphoribosyltransferase: purF (CARM_1442).
(2) 5-Phosphoribosylamine => 5'-Phosphoribosylglycinamide. ATP + 5-Phosphoribosylamine + Glycine <=> ADP + Orthophosphate + 5'-Phosphoribosylglycinamide (R04144, EC 6.3.4.13). Catalysed by phosphoribosylamine---glycine ligase: purD (CARM_0502).
(3) 5'-Phosphoribosylglycinamide => 5'-Phosphoribosyl-N-formylglycinamide. 10-Formyltetrahydrofolate + 5'-Phosphoribosylglycinamide <=> Tetrahydrofolate + 5'-Phosphoribosyl-N-formylglycinamide (R04325, EC 2.1.2.2). Catalysed by phosphoribosylglycinamide formyltransferase 1: purN (CARM_1500).
(4) 5'-Phosphoribosyl-N-formylglycinamide => 2-(Formamido)-N1-(5'-phosphoribosyl)acetamidine. ATP + 5'-Phosphoribosyl-N-formylglycinamide + L-Glutamine + H2O <=> ADP + Orthophosphate + 2-(Formamido)-N1-(5'-phosphoribosyl)acetamidine + L-Glutamate (R04463, EC 6.3.5.3). Catalysed by phosphoribosylformylglycinamidine synthase subunit PurS: purS (CARM_0777); phosphoribosylformylglycinamidine synthase subunit PurQ / glutaminase: purQ (CARM_0776); phosphoribosylformylglycinamidine synthase subunit PurL: purL (CARM_0551).
(5) 2-(Formamido)-N1-(5'-phosphoribosyl)acetamidine => Aminoimidazole ribotide. ATP + 2-(Formamido)-N1-(5'-phosphoribosyl)acetamidine <=> ADP + Orthophosphate + Aminoimidazole ribotide (R04208, EC 6.3.3.1). Catalysed by phosphoribosylformylglycinamidine cyclo-ligase: purM (CARM_0022).
(6) Aminoimidazole ribotide => 5-Carboxyamino-1-(5-phospho-D-ribosyl)imidazole. Reaction R07404. No gene is listed for this step.
(7) 5-Carboxyamino-1-(5-phospho-D-ribosyl)imidazole <=> 1-(5-Phospho-D-ribosyl)-5-amino-4-imidazolecarboxylate (R07405, EC 5.4.99.18). Catalysed by 5-(carboxyamino)imidazole ribonucleotide mutase: purE2 (CARM_1028).
(8) 1-(5-Phospho-D-ribosyl)-5-amino-4-imidazolecarboxylate <=> 1-(5'-Phosphoribosyl)-5-amino-4-(N-succinocarboxamide)-imidazole. ATP + 1-(5-Phospho-D-ribosyl)-5-amino-4-imidazolecarboxylate + L-Aspartate <=> ADP + Orthophosphate + 1-(5'-Phosphoribosyl)-5-amino-4-(N-succinocarboxamide)-imidazole (R04591, EC 6.3.2.6). Catalysed by phosphoribosylaminoimidazole-succinocarboxamide synthase: purC (CARM_0778).
(9) 1-(5'-Phosphoribosyl)-5-amino-4-(N-succinocarboxamide)-imidazole <=> 1-(5'-Phosphoribosyl)-5-amino-4-imidazolecarboxamide. 1-(5'-Phosphoribosyl)-5-amino-4-(N-succinocarboxamide)-imidazole <=> Fumarate + 1-(5'-Phosphoribosyl)-5-amino-4-imidazolecarboxamide (R04559, EC 4.3.2.2). Catalysed by adenylosuccinate lyase: purB.
(10) 1-(5'-Phosphoribosyl)-5-amino-4-imidazolecarboxamide => 1-(5'-Phosphoribosyl)-5-formamido-4-imidazolecarboxamide. 10-Formyltetrahydrofolate + 1-(5'-Phosphoribosyl)-5-amino-4-imidazolecarboxamide <=> Tetrahydrofolate + 1-(5'-Phosphoribosyl)-5-formamido-4-imidazolecarboxamide (R04560, EC 2.1.2.3). Catalysed by phosphoribosylaminoimidazolecarboxamide formyltransferase / IMP cyclohydrolase: purH (CARM_0549).
(11) 1-(5'-Phosphoribosyl)-5-formamido-4-imidazolecarboxamide <=> IMP. IMP + H2O <=> 1-(5'-Phosphoribosyl)-5-formamido-4-imidazolecarboxamide (R01127, EC 3.5.4.10). Catalysed by phosphoribosylaminoimidazolecarboxamide formyltransferase / IMP cyclohydrolase: purH.

## Adenine ribonucleotide degradation, AMP => Urate (module M00958, partly present)
(1) AMP => IMP. Reaction R00181. No gene is listed for this step.
(2) IMP => Inosine. IMP + H2O <=> Inosine + Orthophosphate (R01126, EC 3.1.3.5). Catalysed by 5'/3'-nucleotidase: umpG (CARM_1411).
(3) From the substrate of step 1: AMP => Adenosine. AMP + H2O <=> Adenosine + Orthophosphate (R00183, EC 3.1.3.5). Catalysed by 5'/3'-nucleotidase: umpG.
(4) Adenosine => Inosine. Adenosine + H2O <=> Inosine + Ammonia (R01560, EC 3.5.4.4). Catalysed by purine-nucleoside/S-methyl-5'-thioadenosine phosphorylase / adenosine deaminase: CARM_1121.
(5) Inosine <=> Hypoxanthine. Inosine + Orthophosphate <=> Hypoxanthine + alpha-D-Ribose 1-phosphate (R01863, EC 2.4.2.1). Catalysed by purine-nucleoside/S-methyl-5'-thioadenosine phosphorylase / adenosine deaminase: CARM_1121.
(6) Hypoxanthine => Xanthine. Reaction R01768 or R01769. No gene is listed for this step.
(7) Xanthine => Urate. Reaction R02103 or R02107. No gene is listed for this step.

## Guanine ribonucleotide degradation, GMP => Urate (module M00959, partly present)
(1) GMP => Guanosine. GMP + H2O <=> Guanosine + Orthophosphate (R01227, EC 3.1.3.5). Catalysed by 5'/3'-nucleotidase: umpG.
(2) Guanosine <=> Guanine. Guanosine + Orthophosphate <=> Guanine + alpha-D-Ribose 1-phosphate (R02147, EC 2.4.2.1). Catalysed by purine-nucleoside/S-methyl-5'-thioadenosine phosphorylase / adenosine deaminase: CARM_1121.
(3) Guanine => Xanthine. Reaction R01676. No gene is listed for this step.
(4) Xanthine => Urate. Reaction R02103 or R02107. No gene is listed for this step.

## Further reactions
  D-Ribose 5-phosphate => 5-Phospho-alpha-D-ribose 1-diphosphate. ATP + D-Ribose 5-phosphate <=> AMP + 5-Phospho-alpha-D-ribose 1-diphosphate (R01049, EC 2.7.6.1). Catalysed by ribose-phosphate pyrophosphokinase: prs (CARM_1303).
  1-(5'-Phosphoribosyl)-5-amino-4-imidazolecarboxamide <=> 5-Amino-4-imidazolecarboxyamide. 1-(5'-Phosphoribosyl)-5-amino-4-imidazolecarboxamide + Diphosphate <=> 5-Amino-4-imidazolecarboxyamide + 5-Phospho-alpha-D-ribose 1-diphosphate (R04378, EC 2.4.2.7). Catalysed by adenine phosphoribosyltransferase: apt (CARM_0746).
  dAMP <=> dADP. ATP + dAMP <=> ADP + dADP (R01547, EC 2.7.4.3). Catalysed by adenylate kinase: adk.
  dAMP <=> Deoxyadenosine. dAMP + H2O <=> Deoxyadenosine + Orthophosphate (R02088, EC 3.1.3.5). Catalysed by 5'/3'-nucleotidase: umpG.
  AMP <=> Adenine. AMP + Diphosphate <=> Adenine + 5-Phospho-alpha-D-ribose 1-diphosphate (R00190, EC 2.4.2.7). Catalysed by adenine phosphoribosyltransferase: apt.
  Adenosine <=> Adenine. Adenosine + Orthophosphate <=> Adenine + alpha-D-Ribose 1-phosphate (R01561, EC 2.4.2.1). Catalysed by purine-nucleoside/S-methyl-5'-thioadenosine phosphorylase / adenosine deaminase: CARM_1121.
  Xanthine => Xanthosine 5'-phosphate. Xanthosine 5'-phosphate + Diphosphate <=> Xanthine + 5-Phospho-alpha-D-ribose 1-diphosphate (R02142, EC 2.4.2.22). Catalysed by xanthine phosphoribosyltransferase: CARM_0413.
  Xanthosine 5'-phosphate => Xanthosine. Xanthosine 5'-phosphate + H2O <=> Xanthosine + Orthophosphate (R02719, EC 3.1.3.5). Catalysed by 5'/3'-nucleotidase: umpG.
  Urea => HCO3- + Ammonia. Urea + 2 H2O <=> HCO3- + 2 Ammonia (R13420, EC 3.5.1.5). Catalysed by urease subunit alpha: ureB (CARM_0006); urease subunit gamma/beta: ureA (CARM_0005).
  ADP => P1,P4-Bis(5'-adenosyl)tetraphosphate. ADP + ATP <=> Orthophosphate + P1,P4-Bis(5'-adenosyl)tetraphosphate (R00126, EC 2.7.7.53). Catalysed by ATP adenylyltransferase: CARM_0948.
  3',5'-Cyclic AMP => AMP. 3',5'-Cyclic AMP + H2O <=> AMP (R00191, EC 3.1.4.17). Catalysed by 3',5'-cyclic-nucleotide phosphodiesterase: CARM_0962.
  ATP => dATP. ATP + Formate <=> dATP + CO2 + H2O (R11634, EC 1.1.98.6). Catalysed by ribonucleoside-triphosphate reductase (formate): nrdD (CARM_1568).
  Guanine => GMP. GMP + Diphosphate <=> Guanine + 5-Phospho-alpha-D-ribose 1-diphosphate (R01229, EC 2.4.2.22). Catalysed by xanthine phosphoribosyltransferase: CARM_0413.
  dGTP => dGMP. dGTP + H2O <=> dGMP + Diphosphate (R01855, EC 3.6.1.-). Catalysed by XTP/dITP diphosphohydrolase: CARM_1315.
  dGMP <=> Deoxyguanosine. dGMP + H2O <=> Deoxyguanosine + Orthophosphate (R01968, EC 3.1.3.5). Catalysed by 5'/3'-nucleotidase: umpG.
  dGMP <=> dGDP. ATP + dGMP <=> ADP + dGDP (R02090, EC 2.7.4.8). Catalysed by guanylate kinase: gmk.
  N6-Succino-2-amino-2'-deoxyadenylate => dZMP. N6-Succino-2-amino-2'-deoxyadenylate <=> dZMP + Fumarate (R12851, EC 4.3.2.2). Catalysed by adenylosuccinate lyase: purB.
  dZMP => dZDP. dZMP + ATP <=> dZDP + ADP (R12852, EC 2.7.4.8). Catalysed by guanylate kinase: gmk.
  dZDP => dZTP. dZDP + ATP <=> dZTP + ADP (R12853, EC 2.7.4.6). Catalysed by nucleoside-diphosphate kinase: ndk.
  GTP => Guanosine 3'-diphosphate 5'-triphosphate. ATP + GTP <=> AMP + Guanosine 3'-diphosphate 5'-triphosphate (R00429, EC 2.7.6.5). Catalysed by GTP diphosphokinase / guanosine-3',5'-bis(diphosphate) 3'-diphosphatase: spoT (CARM_0680).
  Guanosine 3'-diphosphate 5'-triphosphate <=> Guanosine 3',5'-bis(diphosphate). Guanosine 3'-diphosphate 5'-triphosphate + H2O <=> Guanosine 3',5'-bis(diphosphate) + Orthophosphate (R03409, EC 3.6.1.11, 3.6.1.40). Catalysed by exopolyphosphatase / guanosine-5'-triphosphate,3'-diphosphate pyrophosphatase: gppA (CARM_0139), CARM_0953.
  Guanosine 3',5'-bis(diphosphate) <=> GDP. Guanosine 3',5'-bis(diphosphate) + H2O <=> GDP + Diphosphate (R00336, EC 3.1.7.2). Catalysed by GTP diphosphokinase / guanosine-3',5'-bis(diphosphate) 3'-diphosphatase: spoT.
  3',5'-Cyclic GMP => GMP. 3',5'-Cyclic GMP + H2O <=> GMP (R01234, EC 3.1.4.17). Catalysed by 3',5'-cyclic-nucleotide phosphodiesterase: CARM_0962.
  GTP => dGTP. GTP + Formate <=> dGTP + CO2 + H2O (R11633, EC 1.1.98.6). Catalysed by ribonucleoside-triphosphate reductase (formate): nrdD.
  IDP <=> ITP. ATP + IDP <=> ADP + ITP (R00722, EC 2.7.4.6). Catalysed by nucleoside-diphosphate kinase: ndk.
  ITP => IMP. ITP + H2O <=> IMP + Diphosphate (R00720, EC 3.6.1.66). Catalysed by XTP/dITP diphosphohydrolase: CARM_1315.
  alpha-D-Ribose 1-phosphate <=> D-Ribose 5-phosphate (R01057, EC 5.4.2.2). Catalysed by phosphomannomutase / phosphoglucomutase: CARM_0234.
  XTP => Xanthosine 5'-phosphate. XTP + H2O <=> Xanthosine 5'-phosphate + Diphosphate (R02720, EC 3.6.1.66). Catalysed by XTP/dITP diphosphohydrolase: CARM_1315.
  dIDP <=> dITP. ATP + dIDP <=> ADP + dITP (R03530, EC 2.7.4.6). Catalysed by nucleoside-diphosphate kinase: ndk.
  dITP => 2'-Deoxyinosine 5'-phosphate. dITP + H2O <=> 2'-Deoxyinosine 5'-phosphate + Diphosphate (R03531, EC 3.6.1.66). Catalysed by XTP/dITP diphosphohydrolase: CARM_1315.
  3'-AMP => Adenosine. 3'-AMP + H2O <=> Adenosine + Orthophosphate (R01562, EC 3.1.3.6). Catalysed by 5'/3'-nucleotidase: umpG.
  Guanosine 3'-phosphate => Guanosine. Guanosine 3'-phosphate + H2O <=> Guanosine + Orthophosphate (R02148, EC 3.1.3.6). Catalysed by 5'/3'-nucleotidase: umpG.
  Sulfate => Adenylyl sulfate. ATP + Sulfate <=> Diphosphate + Adenylyl sulfate (R00529, EC 2.7.7.4). Catalysed by sulfate adenylyltransferase subunit 1: cysN (CARM_0285); sulfate adenylyltransferase subunit 2: cysD (CARM_0284); sulfate adenylyltransferase: sat (CARM_0216).
  Adenylyl sulfate => 3'-Phosphoadenylyl sulfate. ATP + Adenylyl sulfate <=> ADP + 3'-Phosphoadenylyl sulfate (R00509, EC 2.7.1.25). Catalysed by adenylylsulfate kinase: CARM_0287.
  Adenylyl sulfate => P1,P4-Bis(5'-adenosyl)tetraphosphate. Adenylyl sulfate + ATP <=> Sulfate + P1,P4-Bis(5'-adenosyl)tetraphosphate (R01618, EC 2.7.7.53). Catalysed by ATP adenylyltransferase: CARM_0948.

## Modules complete in this genome
  Adenine ribonucleotide biosynthesis, IMP => ADP,ATP (M00049)
  Guanine ribonucleotide biosynthesis, IMP => GDP,GTP (M00050)
  Deoxyribonucleotide biosynthesis, ADP/GDP/CDP/UDP => dATP/dGTP/dCTP/dUTP (M00053)
  PRPP biosynthesis, ribose-5P => PRPP (M00005)
